Angiogenesis
Organism: Rattus norvegicus. WikiPathways WP1539.
This pathway was inferred from Homo sapiens pathway WP1539.gpml (WP1539_r140885) with a 96.0% conversion rate.
Classified as: signaling pathway pertinent to development; regulatory pathway

This pathway is a concise and simplified version of the basic proteins involved in angiogenesis. The proces is regulated by hyopoxia, which results in the transcription of eg. VEGF1, FGF2, PDGFbeta, MMP9, MMP2 and Ang1. These proteins bind to their receptors and by doing this they initiate different pathways that result in vessel formation.

Proteins on this pathway have targeted assays available via the CPTAC Assay Portal.

Interactions (the order is not curated; it follows the arrows of the diagram):
1. Hypoxia -> Hif1a
2. Hif1a -> (Arnt, Crebbp, Hif1a) (dashed line)
3. (Angpt1, Pdgfb, Vegfa, Mmp9, Fgf2) -> Mmp9 (dashed line)
4. (Angpt1, Pdgfb, Vegfa, Mmp9, Fgf2) -> Pdgfb (dashed line)
5. (Angpt1, Pdgfb, Vegfa, Mmp9, Fgf2) -> Vegfa (dashed line)
6. (Angpt1, Pdgfb, Vegfa, Mmp9, Fgf2) -> Fgf2 (dashed line)
7. (Angpt1, Pdgfb, Vegfa, Mmp9, Fgf2) -> Angpt1 (dashed line)
8. Mmp9 -> EPC mobilization Basement membrane degradation
9. Pdgfb is linked to Pdgfra
10. Pdgfra -> Stabilization of newly formed vessels Cell growth and division Attraction of pericytes and SMCs
11. Vegfa is linked to Kdr
12. Vegfa is linked to Flt1
13. Fgf2 is linked to Fgfr2
14. Angpt1 is linked to Tek
15. Tek cleaves Tek (catalysed by (Pik3ca, Smad1, Plcg1, Mapk14, Ptk2, Src))
16. Tek -| Angpt1
17. Timp3 -| Mmp9
18. TIMP2 -| Mmp9
19. (Tek, Flt1, Kdr, Fgfr2) -> (Pik3ca, Smad1, Plcg1, Mapk14, Ptk2, Src)
20. Ptk2 -> Migration
21. Smad1 -> Migration
22. Mapk14 -> Migration
23. Plcg1 -> Mapk1
24. Mapk1 -> Proliferation
25. Pik3ca -> Akt1
26. Akt1 -> Nos3
27. Akt1 -> Survival
28. Nos3 -> Vascular permeability
29. Src -> Nos3
30. Src -> Migration

Genes and proteins (24): Mapk1, Arnt, Pik3ca, Tek, Nos3, Angpt1, Smad1, Plcg1, Mmp9, Fgf2, Crebbp, Pdgfb, Mapk14, Ptk2, Timp3, Pdgfra, Vegfa, Hif1a, Timp2, Src, Flt1, Kdr, Fgfr2, Akt1

Diagram labels: Target genes; Cytoplasm; Nucleus; HRE; DNA; Extracellular; Vessel stabilization; Vascular budding through EPC recruition; Upregulation proteases Cell replication Capillary tubule formation Proliferation and differentiation of ECs, SMCs and fibroblasts
Literature for components:
- Pik3ca: PMID 18791498
- Tek: PMID 12539168, 18791498, 9560344
- Mmp9: PMID 12831062, 17395877, 11025665
- Fgf2: PMID 12539168, 15544030, 7681362, 11397779
- Pdgfb: PMID 20045007, 20033380
- Angpt1: PMID 12539168, 18791498, 9560344
- Timp3: PMID 12831062, 17395877, 11025665
- Pdgfra: PMID 20045007, 20033380
- Vegfa: PMID 12539168, 15778410
- Hif1a: PMID 11025665
- TIMP2: PMID 12831062, 17395877, 11025665
- Flt1: PMID 12539168, 15778410
- Kdr: PMID 12539168, 15778410
- Mmp9: PMID 11025665, 12831062, 17395877
- Fgfr2: PMID 12539168, 15544030, 7681362, 11397779
References:
- Tomanek RJ et al. (2004) Growth factor activation in myocardial vascularization: therapeutic implications. Mol Cell Biochem. PMID 15544030
- Novotny NM et al. (2009) Angiopoietin-1 in the treatment of ischemia and sepsis. Shock. PMID 18791498
- Bergers G et al. (2000) Matrix metalloproteinase-9 triggers the angiogenic switch during carcinogenesis. Nat Cell Biol. PMID 11025665
- Hellberg C et al. (2010) PDGF and vessel maturation. Recent Results Cancer Res. PMID 20033380
- Burbridge MF et al. (2002) The role of the matrix metalloproteinases during in vitro vessel formation. Angiogenesis. PMID 12831062
- Tomanek RJ et al. (2001) Vascular endothelial growth factor and basic fibroblast growth factor differentially modulate early postnatal coronary angiogenesis. Circ Res. PMID 11397779
- (2008) Angiogenesis Pathway http://www.cst.neb.com/reference/pathway/Angiogenesis.html.
- Kutryk MJ et al. (2003) Angiogenesis of the heart. Microsc Res Tech. PMID 12539168
- Renault MA et al. (2007) The matrix revolutions: matrix metalloproteinase, vasculogenesis, and ischemic tissue repair. Circ Res. PMID 17395877
- Koblizek TI et al. (1998) Angiopoietin-1 induces sprouting angiogenesis in vitro. Curr Biol. PMID 9560344
- Madeddu P (2005) Therapeutic angiogenesis and vasculogenesis for tissue regeneration. Exp Physiol. PMID 15778410
- Millauer B et al. (1993) High affinity VEGF binding and developmental expression suggest Flk-1 as a major regulator of vasculogenesis and angiogenesis. Cell. PMID 7681362
- Li J et al. (2010) Synergistic effects of FGF-2 and PDGF-BB on angiogenesis and muscle regeneration in rabbit hindlimb ischemia model. Microvasc Res. PMID 20045007